# miR-126-3p.1 (seed CGUACCG)

Organism: Mus musculus
Source: TargetScanHuman 8.0
Method: default predictions from seed matches in 3' UTRs; a lower score predicts stronger repression; sites lie in this species' sequence aligned to the human 3' UTR, and genes are matched by the human symbol

Members: mmu-miR-126a-3p.1 UCGUACCGUGAGUAAUAAUGCG

Cumulative weighted context++ score -0.4 or lower (2):
- Camsap1 (calmodulin regulated spectrin-associated protein 1)
- Slc7a5 (solute carrier family 7 (cationic amino acid transporter, y+ system), member 5)

Score from -0.4 to -0.2 (13):
- Adam9 (ADAM metallopeptidase domain 9)
- Akap13 (A kinase anchor protein 13)
- Crk (Crk proto-oncogene, adaptor protein)
- Dip2c (disco interacting protein 2 homolog C)
- Efhd2 (EF hand domain containing 2)
- Gna13 (guanine nucleotide binding protein, alpha 13)
- Irs1 (insulin receptor substrate 1)
- Itga6 (integrin alpha 6)
- Pcdh7 (protocadherin 7)
- Plk2 (polo like kinase 2)
- Rgs3 (regulator of G-protein signaling 3)
- Sdc2 (syndecan 2)
- Spred1 (sprouty protein with EVH-1 domain 1, related sequence)

Score weaker than -0.2, or not scored (3):
Fbxo33 Hif1a Ptpn9
